Organism: Avicennia marina
Source: MapMan bin assignment (PLAZA 5.0)

Monoacylglycerol (5):
MSTRG.13536 MSTRG.15293 MSTRG.18148 MSTRG.5858 MSTRG.845

Subgroup 2 (11):
MSTRG.15565, MSTRG.16710, MSTRG.19827, MSTRG.20190, MSTRG.22256, MSTRG.26840, MSTRG.2880, MSTRG.3261, MSTRG.5235, MSTRG.6391, MSTRG.9548

MapMan bin: Lipid metabolism > lipid degradation > triacylglycerol lipase activities
Identifier: 5.7.1
Parent bin: Lipid metabolism > lipid degradation
Child terms with annotated genes: Lipid metabolism > lipid degradation > triacylglycerol lipase activities > monoacylglycerol lipase (5); Lipid metabolism > lipid degradation > triacylglycerol lipase activities > diacyl-/triacylglycerol lipase activities (11)
